Nucleotide Salvage Pathway in Hyunsoonleella jejuensis DSM 21035
Subsystem of EMBL GEMs Hyunsoonleella jejuensis DSM 21035, a genome-scale metabolic model of Hyunsoonleella jejuensis DSM 21035. It holds 88 reactions and 42 genes.
The model file names no subsystems; reactions are grouped by the subsystem or pathway that their identifiers have in BiGG, VMH, KEGG or MetaCyc, so a group may be only a fragment of its pathway.

1. Adenylate kinase (ADK1), EC 2.7.4.3
   AMP + ATP <-> 2 ADP  (cytosol)
   Genes: WP_092579320.1

2. Adentylate kinase (GTP) (ADK3), EC 2.7.4.4
   AMP + GTP <-> ADP + GDP  (cytosol)
   Genes: WP_092575126.1 or WP_092579320.1

3. ADPribose diphosphatase (ADPRDP), EC 3.6.1.13
   ADPribose + H2O -> AMP + 2 H+ + Alpha-D-Ribose 5-phosphate  (cytosol)
   Genes: WP_092579118.1

4. Ap4A synthetase (AP4AS), EC 2.7.7
   2 ATP + H+ -> P1,P4-Bis(5'-adenosyl) tetraphosphate + Diphosphate  (cytosol)
   Genes: WP_092580783.1

5. Ap4A hydrolase (AP4AH), EC 3.6.1.41
   P1,P4-Bis(5'-adenosyl) tetraphosphate + H2O -> 2 ADP + 2 H+  (cytosol)

6. ATP amine hydrolysis (spontaneous) (ATPHs), EC 3.5.4.18
   ATP + H+ + H2O -> ITP + Ammonium  (cytosol)
   Genes: none (spontaneous)

7. Adentylate kinase (ITP) (ADK4)
   AMP + ITP <-> ADP + IDP  (cytosol)
   Genes: WP_092579320.1

8. Nucleoside-triphosphatase (ITP) (NTP10), EC 3.6.1.5
   H2O + ITP -> H+ + IDP + Phosphate  (cytosol)
   Genes: WP_092576133.1

9. Nucleoside triphosphate pyrophosphorylase (itp) (NTPP9), EC 3.6.1.8
   H2O + ITP -> H+ + IMP + Diphosphate  (cytosol)
   Genes: WP_092577353.1

10. 5'-nucleotidase (IMP) (NTD11), EC 3.1.3.5
   H2O + IMP -> Inosine + Phosphate  (cytosol)
   Genes: WP_092576317.1

11. Purine-nucleoside phosphorylase (Inosine) (PUNP5), EC 2.4.2.15
   Inosine + Phosphate <-> Hypoxanthine + Alpha-D-Ribose 1-phosphate  (cytosol)
   Genes: WP_092577965.1 or WP_092580966.1

12. Hypoxanthine dehydrogenase (HXAND), EC 1.17.1.4
   H2O + Hypoxanthine + Nicotinamide adenine dinucleotide -> H+ + Nicotinamide adenine dinucleotide - reduced + Xanthine  (cytosol)
   Genes: WP_092578966.1 or WP_092578967.1

13. Purine-nucleoside phosphorylase (Xanthosine) (PUNP7), EC 2.4.2.1
   Phosphate + Xanthosine <-> Alpha-D-Ribose 1-phosphate + Xanthine  (cytosol)
   Genes: WP_092577965.1 or WP_092580966.1

14. Purine-nucleoside phosphorylase (Adenosine) (PUNP1), EC 2.4.2.1
   Adenosine + Phosphate <-> Adenine + Alpha-D-Ribose 1-phosphate  (cytosol)
   Genes: WP_092577965.1 or WP_092580966.1

15. Adenine deaminase (ADD), EC 3.5.4.2
   Adenine + H+ + H2O -> Hypoxanthine + Ammonium  (cytosol)
   Genes: WP_092578979.1

16. Purine-nucleoside phosphorylase (Deoxyinosine) (PUNP6), EC 2.4.2.4
   Deoxyinosine + Phosphate <-> 2-Deoxy-D-ribose 1-phosphate + Hypoxanthine  (cytosol)
   Genes: WP_092577965.1 or WP_092580966.1

17. Deoxyuridine phosphorylase (DURIPP), EC 2.4.2.4
   Deoxyuridine + Phosphate <-> 2-Deoxy-D-ribose 1-phosphate + Uracil  (cytosol)
   Genes: WP_092580966.1

18. Purine-nucleoside phosphorylase (Deoxyadenosine) (PUNP2), EC 2.4.2.1
   Deoxyadenosine + Phosphate <-> 2-Deoxy-D-ribose 1-phosphate + Adenine  (cytosol)
   Genes: WP_092577965.1 or WP_092580966.1

19. Purine-nucleoside phosphorylase (Deoxyguanosine) (PUNP4), EC 2.4.2.4
   Deoxyguanosine + Phosphate <-> 2-Deoxy-D-ribose 1-phosphate + Guanine  (cytosol)
   Genes: WP_092577965.1 or WP_092580966.1

20. Thymidine phosphorylase (TMDPP), EC 2.4.2.4
   Phosphate + Thymidine <-> 2-Deoxy-D-ribose 1-phosphate + Thymine  (cytosol)

21. Purine-nucleoside phosphorylase (Guanosine) (PUNP3), EC 2.4.2.15
   Guanosine + Phosphate <-> Guanine + Alpha-D-Ribose 1-phosphate  (cytosol)
   Genes: WP_092577965.1 or WP_092580966.1

22. Pyrimidine-nucleoside phosphorylase (uracil) (PYNP2r), EC 2.4.2.3
   Phosphate + Uridine <-> Alpha-D-Ribose 1-phosphate + Uracil  (cytosol)
   Genes: WP_092578208.1

23. Uracil phosphoribosyltransferase (UPPRT), EC 2.4.2.9
   5-Phospho-alpha-D-ribose 1-diphosphate + Uracil -> Diphosphate + UMP  (cytosol)
   Genes: WP_092574680.1 or WP_092577379.1 or WP_092580321.1

24. 5'-nucleotidase (UMP) (NTD2), EC 3.1.3.5
   H2O + UMP -> Phosphate + Uridine  (cytosol)
   Genes: WP_092576317.1 or WP_092579343.1 or WP_092580554.1

25. Uridine kinase  ATPUridine (URIK1), EC 2.7.1.48
   ATP + Uridine -> ADP + H+ + UMP  (cytosol)
   Genes: WP_092579489.1

26. UMP kinase (UMPK), EC 2.7.4.4
   ATP + UMP <-> ADP + UDP  (cytosol)
   Genes: WP_092574450.1 or WP_092578334.1

27. Uridine kinase (GTP:Uridine) (URIK2), EC 2.7.1.48
   GTP + Uridine -> GDP + H+ + UMP  (cytosol)
   Genes: WP_092579489.1

28. Xanthine dehydrogenase (XAND), EC 1.17.1.4
   H2O + Nicotinamide adenine dinucleotide + Xanthine -> H+ + Nicotinamide adenine dinucleotide - reduced + Urate  (cytosol)
   Genes: WP_092578966.1 or WP_092578967.1

29. Cytosine deaminase (CSND), EC 3.5.4.1
   Cytosine + H+ + H2O -> Ammonium + Uracil  (cytosol)
   Genes: WP_092574146.1

30. Cytidylate kinase (CMP) (CYTK1), EC 2.7.4.25
   ATP + CMP <-> ADP + CDP  (cytosol)
   Genes: WP_092578334.1

31. Nucleoside-diphosphate kinase (ATP:CDP) (NDPK3), EC 2.7.4.6
   ATP + CDP <-> ADP + CTP  (cytosol)
   Genes: WP_092579439.1

32. Nucleoside-triphosphatase (CTP) (NTP5), EC 3.6.1.5
   CTP + H2O -> CDP + H+ + Phosphate  (cytosol)
   Genes: WP_092576133.1

33. Pyruvate kinase(4) (PYK4), EC 2.7.1.40
   CDP + H+ + Phosphoenolpyruvate -> CTP + Pyruvate  (cytosol)
   Genes: WP_092575061.1

34. Nucleoside triphosphate pyrophosphorylase (ctp) (NTPP4), EC 3.6.1.8
   CTP + H2O -> CMP + H+ + Diphosphate  (cytosol)
   Genes: WP_092577353.1 or WP_092579118.1

35. Ribonucleoside-diphosphate reductase (CDP) (RNDR3), EC 1.17.4.1
   CDP + Reduced thioredoxin -> DCDP + H2O + Oxidized thioredoxin  (cytosol)
   Genes: WP_092574100.1 or WP_092575749.1 or WP_092578677.1

36. Cytidylate kinase (dCMP) (CYTK2), EC 2.7.4.25
   ATP + DCMP <-> ADP + DCDP  (cytosol)
   Genes: WP_092578334.1

37. Nucleoside-diphosphate kinase (ATP:dCDP) (NDPK7), EC 2.7.4.6
   ATP + DCDP <-> ADP + DCTP  (cytosol)
   Genes: WP_092579439.1

38. Nucleoside triphosphate pyrophosphorylase (dctp) (NTPP3), EC 3.6.1.65
   DCTP + H2O -> DCMP + H+ + Diphosphate  (cytosol)
   Genes: WP_092577353.1 or WP_092579118.1

39. 5'-nucleotidase (dCMP) (NTD3), EC 3.1.3.89
   DCMP + H2O -> Deoxycytidine + Phosphate  (cytosol)
   Genes: WP_092576317.1 or WP_092580554.1

40. Deoxycytidine deaminase (DCYTD), EC 3.5.4.5
   Deoxycytidine + H+ + H2O -> Deoxyuridine + Ammonium  (cytosol)
   Genes: WP_092579272.1

41. Deoxyuridine kinase (ATP:Deoxyuridine) (DURIK1), EC 2.7.1.21
   ATP + Deoxyuridine -> ADP + DUMP + H+  (cytosol)
   Genes: WP_092574956.1

42. 5'-nucleotidase (dUMP) (NTD1), EC 3.1.3.89
   DUMP + H2O -> Deoxyuridine + Phosphate  (cytosol)
   Genes: WP_092576317.1 or WP_092579343.1 or WP_092580554.1

43. Thymidylate synthase (TMDS), EC 2.1.1.45
   DUMP + 5,10-Methylenetetrahydrofolate -> 7,8-Dihydrofolate + DTMP  (cytosol)
   Genes: WP_092573980.1

44. DTMP kinase (DTMPK), EC 2.7.4.9
   ATP + DTMP <-> ADP + DTDP  (cytosol)

45. Nucleoside-diphosphate kinase (ATP:dTDP) (NDPK4), EC 2.7.4.6
   ATP + DTDP <-> ADP + DTTP  (cytosol)
   Genes: WP_092579439.1

46. Nucleoside triphosphate pyrophosphorylase (dttp) (NTPP7), EC 3.6.1.19
   DTTP + H2O -> DTMP + H+ + Diphosphate  (cytosol)
   Genes: WP_092577353.1

47. 5'-nucleotidase (dTMP) (NTD5), EC 3.1.3.89
   DTMP + H2O -> Phosphate + Thymidine  (cytosol)
   Genes: WP_092576317.1 or WP_092579343.1 or WP_092580554.1

48. Thymidine kinase (ATP:thymidine) (TMDK1), EC 2.7.1.21
   ATP + Thymidine -> ADP + DTMP + H+  (cytosol)
   Genes: WP_092574956.1

49. Uridylate kinase (dUMP) (URIDK2r), EC 2.7.4.9
   ATP + DUMP <-> ADP + DUDP  (cytosol)
   Genes: WP_092578334.1

50. Nucleoside-diphosphate kinase (ATP:dUDP) (NDPK6), EC 2.7.4.6
   ATP + DUDP <-> ADP + DUTP  (cytosol)
   Genes: WP_092579439.1

51. DUTP diphosphatase (DUTPDP), EC 3.6.1.23
   DUTP + H2O -> DUMP + H+ + Diphosphate  (cytosol)
   Genes: WP_092574632.1

52. Diguanylate cyclase (DGUNC)
   2 GTP -> 2 Diphosphate + Cyclic diguanosine monophosphate  (cytosol)
   Genes: WP_092576393.1 or WP_092577960.1 or WP_092578239.1 or WP_092579739.1 or WP_092580534.1

53. GTP amine hydrolysis (spontaneous) (GTPHs)
   GTP + H+ + H2O -> Ammonium + XTP  (cytosol)
   Genes: none (spontaneous)

54. Nucleoside triphosphate pyrophosphorylase (xtp) (NTPP11), EC 3.6.1.66
   H2O + XTP -> H+ + Diphosphate + Xanthosine 5'-phosphate  (cytosol)
   Genes: WP_092580299.1

55. 5'-nucleotidase (XMP) (NTD10), EC 3.1.3.5
   H2O + Xanthosine 5'-phosphate -> Phosphate + Xanthosine  (cytosol)
   Genes: WP_092576317.1 or WP_092580554.1

56. Linear diguanylate phosphodiesterase (LDGUNPD)
   H2O + 5-Phosphoguanylyl(3->5)guanosine -> 2 GMP + H+  (cytosol)

57. Guanylate kinase (GMP:ATP) (GK1), EC 2.7.4.8
   ATP + GMP <-> ADP + GDP  (cytosol)
   Genes: WP_092575126.1

58. 5'-nucleotidase (GMP) (NTD9), EC 3.1.3.5
   GMP + H2O -> Guanosine + Phosphate  (cytosol)
   Genes: WP_092576317.1 or WP_092580554.1

59. Nucleoside-diphosphate kinase (ATP:GDP) (NDPK1), EC 2.7.4.6
   ATP + GDP <-> ADP + GTP  (cytosol)
   Genes: WP_092579439.1

60. Nucleoside-diphosphate kinase (ATP:UDP) (NDPK2), EC 2.7.4.6
   ATP + UDP <-> ADP + UTP  (cytosol)
   Genes: WP_092579439.1

61. Nucleoside triphosphate pyrophosphorylase (utp) (NTPP8), EC 3.6.1.8
   H2O + UTP -> H+ + Diphosphate + UMP  (cytosol)
   Genes: WP_092577353.1

62. Nicotinate-nucleotide adenylyltransferase (NNATr), EC 2.7.7.18
   ATP + H+ + Nicotinate D-ribonucleotide <-> Deamino-NAD+ + Diphosphate  (cytosol)
   Genes: WP_092575123.1

63. 5'-nucleotidase (CMP) (NTD4), EC 3.1.3.91
   CMP + H2O -> Cytidine + Phosphate  (cytosol)
   Genes: WP_092576317.1 or WP_092580554.1

64. Cytidine deaminase (CYTD), EC 3.5.4.5
   Cytidine + H+ + H2O -> Ammonium + Uridine  (cytosol)
   Genes: WP_092579272.1

65. ATP:cytidine 5'-phosphotransferase (CYTDK1), EC 2.7.1.48
   ATP + Cytidine -> ADP + CMP + H+  (cytosol)
   Genes: WP_092579489.1

66. Cytidine kinase (GTP) (CYTDK2), EC 2.7.1.48
   Cytidine + GTP -> CMP + GDP + H+  (cytosol)
   Genes: WP_092579489.1

67. 5'-nucleotidase (AMP) (NTD7), EC 3.1.3.5
   AMP + H2O -> Adenosine + Phosphate  (cytosol)
   Genes: WP_092576317.1 or WP_092580554.1

68. Adenosine kinase (ADNK1), EC 2.7.1.74
   Adenosine + ATP -> ADP + AMP + H+  (cytosol)
   Genes: WP_092573959.1 or WP_092575073.1 or WP_092579320.1

69. Nucleoside-triphosphatase (GTP) (NTP3), EC 3.6.5.6
   GTP + H2O -> GDP + H+ + Phosphate  (cytosol)
   Genes: WP_092576133.1

70. Nucleoside triphosphate pyrophosphorylase (gtp) (NTPP2), EC 3.6.1.8
   GTP + H2O -> GMP + H+ + Diphosphate  (cytosol)
   Genes: WP_092577353.1

71. Nucleoside triphosphate pyrophosphorylase (atp) (NTPP6), EC 3.6.1.8
   ATP + H2O -> AMP + H+ + Diphosphate  (cytosol)
   Genes: WP_092577353.1

72. Pyruvate kinase(2) (PYK2), EC 2.7.1.40
   H+ + Phosphoenolpyruvate + UDP -> Pyruvate + UTP  (cytosol)
   Genes: WP_092575061.1

73. Pyruvate kinase(3) (PYK3), EC 2.7.1.40
   GDP + H+ + Phosphoenolpyruvate -> GTP + Pyruvate  (cytosol)
   Genes: WP_092575061.1

74. Ribonucleoside-diphosphate reductase (ADP) (RNDR1), EC 1.17.4.1
   ADP + Reduced thioredoxin -> DADP + H2O + Oxidized thioredoxin  (cytosol)
   Genes: WP_092574100.1 or WP_092575749.1 or WP_092578677.1

75. Deoxyadenylate kinase (DADK), EC 2.7.4.3
   ATP + DAMP <-> ADP + DADP  (cytosol)
   Genes: WP_092579202.1 or WP_092579320.1

76. Nucleoside-diphosphate kinase (ATP:dADP) (NDPK8), EC 2.7.4.6
   ATP + DADP <-> ADP + DATP  (cytosol)
   Genes: WP_092579439.1

77. DATP amine hydrolysis (spontaneous) (DATPHs)
   DATP + H+ + H2O -> DITP + Ammonium  (cytosol)
   Genes: none (spontaneous)

78. Nucleoside triphosphate pyrophosphorylase (ditp) (NTPP10), EC 3.6.1.66
   DITP + H2O -> DIMP + H+ + Diphosphate  (cytosol)
   Genes: WP_092577353.1 or WP_092580299.1

79. 5'-nucleotidase (dIMP) (NTD12)
   DIMP + H2O -> Deoxyinosine + Phosphate  (cytosol)

80. Nucleoside triphosphate pyrophosphorylase (datp) (NTPP5), EC 3.6.1.19
   DATP + H2O -> DAMP + H+ + Diphosphate  (cytosol)
   Genes: WP_092577353.1

81. 5'-nucleotidase (dAMP) (NTD6), EC 3.1.3.89
   DAMP + H2O -> Deoxyadenosine + Phosphate  (cytosol)
   Genes: WP_092576317.1 or WP_092580554.1

82. Ribonucleoside-diphosphate reductase (GDP) (RNDR2), EC 1.17.4.1
   GDP + Reduced thioredoxin -> DGDP + H2O + Oxidized thioredoxin  (cytosol)
   Genes: WP_092574100.1 or WP_092575749.1 or WP_092578677.1

83. Deoxyguanylate kinase (dGMP:ATP) (DGK1), EC 2.7.4.8
   ATP + DGMP <-> ADP + DGDP  (cytosol)
   Genes: WP_092575126.1

84. Nucleoside-diphosphate kinase (ATP:dGDP) (NDPK5), EC 2.7.4.6
   ATP + DGDP <-> ADP + DGTP  (cytosol)
   Genes: WP_092579439.1

85. Nucleoside triphosphate pyrophosphorylase (dgtp) (NTPP1), EC 3.6.1.19
   DGTP + H2O -> DGMP + H+ + Diphosphate  (cytosol)
   Genes: WP_092577353.1

86. 5'-nucleotidase (dGMP) (NTD8), EC 3.1.3.89
   DGMP + H2O -> Deoxyguanosine + Phosphate  (cytosol)
   Genes: WP_092576317.1 or WP_092580554.1

87. Nucleoside triphosphate tripolyhydrolase (NTPTP1), EC 3.1.5.1
   DGTP + H2O -> Deoxyguanosine + Inorganic triphosphate  (cytosol)
   Genes: WP_092574142.1

88. Ribonucleoside-diphosphate reductase (UDP) (RNDR4), EC 1.17.4.1
   Reduced thioredoxin + UDP -> DUDP + H2O + Oxidized thioredoxin  (cytosol)
   Genes: WP_092574100.1 or WP_092575749.1 or WP_092578677.1

Genes: WP_092578979.1, WP_092579320.1, WP_092575126.1, WP_092573959.1, WP_092575073.1, WP_092579118.1, WP_092580783.1, WP_092574146.1, WP_092579272.1, WP_092579489.1, WP_092578334.1, WP_092579202.1, WP_092576393.1, WP_092577960.1, WP_092578239.1, WP_092579739.1, WP_092580534.1, WP_092574956.1, WP_092580966.1, WP_092574632.1, WP_092578966.1, WP_092578967.1, WP_092579439.1, WP_092575123.1, WP_092576317.1, WP_092579343.1, WP_092580554.1, WP_092576133.1, WP_092577353.1, WP_092580299.1, WP_092574142.1, WP_092577965.1, WP_092575061.1, WP_092578208.1, WP_092574100.1, WP_092575749.1, WP_092578677.1, WP_092573980.1, WP_092574450.1, WP_092574680.1, WP_092577379.1, WP_092580321.1